Minicystis-rosea (paromita98/RECONSTRUCTION-OF-GENOME-SCALE-METABOLIC-MODEL): diethylphosphate degradation
Organism: Minicystis rosea
5 reactions and 2 genes.

reaction | equation | compartment | EC | gene rule | PMID
Glycerone phosphate phosphohydrolase (alkaline optimum) | H2O + Glycerone-phosphate => Phosphate + Glycerone | cytosol | 3.1.3.1 | NZ_CP016211_1_12350071_12348518 or NZ_CP016211_1_3183265_3184752 | -
thiamin monophosphate phosphohydrolase | H2O + Thiamine phosphate => Phosphate + Thiamin | cytosol | 3.1.3.1 | NZ_CP016211_1_12350071_12348518 or NZ_CP016211_1_3183265_3184752 | -
4-Nitrophenyl phosphate phosphohydrolase | H2O + 4-Nitrophenyl phosphate => Phosphate + PNP | cytosol | 3.1.3.1 | NZ_CP016211_1_12350071_12348518 or NZ_CP016211_1_3183265_3184752 | -
2-Amino-4-hydroxy-6-(erythro-1,2,3-trihydroxypropyl) dihydropteridine triphosphate phosphohydrolase (alkaline optimum) | 3 H2O + 7,8-Dihydroneopterin 3'-triphosphate => 2 H+ + 3 Phosphate + Dihydroneopterin | cytosol | 3.1.3.1 | NZ_CP016211_1_12350071_12348518 or NZ_CP016211_1_3183265_3184752 | -
alkaline phosphatase | H2O + ethylphosphate => Phosphate + Ethanol | cytosol | 3.1.3.1 | NZ_CP016211_1_12350071_12348518 or NZ_CP016211_1_3183265_3184752 | -